# RNA processing > mRNA silencing > miRNA pathway > DCL1-HYL1 miRNA biogenesis complex > component TOUGH

Organism: Eragrostis curvula
Source: MapMan bin assignment (PLAZA 5.0)

Genes assigned to this bin (2):
- EJB05_44863
- EJB05_44869

Identifier: 16.9.2.1.4
Parent bin: RNA processing > mRNA silencing > miRNA pathway > DCL1-HYL1 miRNA biogenesis complex
